Pathway: Glutathione metabolism - Shewanella baltica OS195
KEGG pathway sbn00480
Organism: Shewanella baltica OS195 (Prokaryotes > Bacteria > other Gammaproteobacteria > Shewanella)
The steps and any description are KEGG's general ones. This genome's genes are matched to them by orthology.
Class: Metabolism > Metabolism of other amino acids

[Glutathione biosynthesis, glutamate => glutathione (module M00118, complete in this genome)]
1. L-Glutamate => gamma-L-Glutamyl-L-cysteine. ATP + L-Glutamate + L-Cysteine <=> ADP + Orthophosphate + gamma-L-Glutamyl-L-cysteine (R00894, EC 6.3.2.2). Catalysed by glutamate---cysteine ligase: Sbal195_1132.
2. gamma-L-Glutamyl-L-cysteine => Glutathione. ATP + gamma-L-Glutamyl-L-cysteine + Glycine <=> ADP + Orthophosphate + Glutathione (R00497, EC 6.3.2.3). Catalysed by glutathione synthase: Sbal195_0840.

[Further reactions]
* 5-Oxoproline => L-Glutamate. ATP + 5-Oxoproline + 2 H2O <=> ADP + Orthophosphate + L-Glutamate (R00251, EC 3.5.2.9). Catalysed by 5-oxoprolinase (ATP-hydrolysing) subunit C: Sbal195_0010.
* NADPH + Glutathione disulfide => NADP+ + Glutathione. 2 Glutathione + NADP+ <=> Glutathione disulfide + NADPH + H+ (R00115, EC 1.8.1.7). Catalysed by glutathione reductase (NADPH): Sbal195_4395.
* Glutathione => Glutathione disulfide. Hydrogen peroxide + 2 Glutathione <=> Glutathione disulfide + 2 H2O (R00274, EC 1.11.1.9). Catalysed by glutathione peroxidase: Sbal195_1407, Sbal195_3180.
* Glutathione => Cys-Gly + L-Glutamate. Glutathione + H2O <=> Cys-Gly + L-Glutamate (R00494, EC 3.4.19.13). Catalysed by gamma-glutamyltranspeptidase / glutathione hydrolase: Sbal195_2733, Sbal195_3814.
* Cys-Gly => Glycine + L-Cysteine. Cys-Gly + H2O <=> L-Cysteine + Glycine (R00899, EC 3.4.11.1, 3.4.11.2, 3.4.11.23, 3.4.13.-). Catalysed by leucyl aminopeptidase: Sbal195_3262, Sbal195_3546, Sbal195_3637; aminopeptidase N: Sbal195_2559, Sbal195_3602; dipeptidase D: Sbal195_3547; PepB aminopeptidase: Sbal195_0886.
* Glutathione + L-Amino acid => (5-L-Glutamyl)-L-amino acid + Cys-Gly. Glutathione + L-Amino acid <=> Cys-Gly + (5-L-Glutamyl)-L-amino acid (R01262, EC 2.3.2.2). Catalysed by gamma-glutamyltranspeptidase / glutathione hydrolase: Sbal195_2733, Sbal195_3814.
* RX + Glutathione => R-S-Glutathione. RX + Glutathione <=> Halide + R-S-Glutathione (R03522, EC 2.5.1.18). Catalysed by glutathione S-transferase: Sbal195_0005, Sbal195_0269, Sbal195_1417, Sbal195_2482, Sbal195_3752, Sbal195_4390.
* R-S-Glutathione => R-S-Cysteinylglycine + L-Glutamate. R-S-Glutathione + H2O <=> R-S-Cysteinylglycine + L-Glutamate (R03916, EC 2.3.2.2). Catalysed by gamma-glutamyltranspeptidase / glutathione hydrolase: Sbal195_2733, Sbal195_3814.
* R-S-Cysteinylglycine => S-Substituted L-cysteine + Glycine. R-S-Cysteinylglycine + H2O <=> S-Substituted L-cysteine + Glycine (R04951, EC 3.4.11.1, 3.4.11.2, 3.4.11.23, 3.4.13.-). Catalysed by leucyl aminopeptidase: Sbal195_3262, Sbal195_3546, Sbal195_3637; aminopeptidase N: Sbal195_2559, Sbal195_3602; dipeptidase D: Sbal195_3547; PepB aminopeptidase: Sbal195_0886.
* Glutathione => Glutathione disulfide. 2 Glutathione + ROOH <=> Glutathione disulfide + H2O + ROH (R12578, EC 1.11.1.27). Catalysed by glutaredoxin/glutathione-dependent peroxiredoxin: Sbal195_4341.
* NADP+ => NADPH. Isocitrate + NADP+ <=> 2-Oxoglutarate + CO2 + NADPH + H+ (R00267, EC 1.1.1.42). Catalysed by isocitrate dehydrogenase: Sbal195_2588.
* NADP+ => NADPH. 6-Phospho-D-gluconate + NADP+ <=> D-Ribulose 5-phosphate + CO2 + NADPH + H+ (R01528, EC 1.1.1.44). Catalysed by 6-phosphogluconate dehydrogenase: Sbal195_2969.
* NADP+ => NADPH. beta-D-Glucose 6-phosphate + NADP+ <=> D-Glucono-1,5-lactone 6-phosphate + NADPH + H+ (R02736, EC 1.1.1.363, 1.1.1.49). Catalysed by glucose-6-phosphate 1-dehydrogenase: Sbal195_2175.
* L-Ornithine => Putrescine. L-Ornithine <=> Putrescine + CO2 (R00670, EC 4.1.1.17). Catalysed by ornithine decarboxylase: Sbal195_0486, Sbal195_4171.
* Putrescine => Spermidine. S-Adenosylmethioninamine + Putrescine <=> 5'-Methylthioadenosine + Spermidine (R01920, EC 2.5.1.16). Catalysed by spermidine synthase: Sbal195_0924.
* Cadaverine => Aminopropylcadaverine. S-Adenosylmethioninamine + Cadaverine <=> 5'-Methylthioadenosine + Aminopropylcadaverine (R08359, EC 2.5.1.16). Catalysed by spermidine synthase: Sbal195_0924.

[Modules complete in this genome]
* Glutathione biosynthesis, glutamate => glutathione (M00118)
